Organism: Arthrobacter livingstonensis. Proteins placed by automatic annotation (unreviewed entries).

Sub-pathway: menaquinol from 1,4-dihydroxy-2-naphthoate
Step 1 of 2: 1,4-dihydroxy-2-naphthoate polyprenyltransferase (EC 2.5.1.74). Genes: menA (CVV68_08720, A0A2V5LAW4)
  an all-trans-polyprenyl diphosphate + 1,4-dihydroxy-2-naphthoate + H(+) = a 2-demethylmenaquinol + CO2 + diphosphate [RHEA:26478]
Step 2 of 2: demethylmenaquinone methyltransferase (EC 2.1.1.163). Genes: menG (CVV68_08435, A0A2V5LKQ6)
  a 2-demethylmenaquinol + S-adenosyl-L-methionine = a menaquinol + S-adenosyl-L-homocysteine + H(+) [RHEA:42640]

Not placed at a step:
Member: o-succinylbenzoate synthase (EC 4.2.1.113). Genes: menC (CVV68_08470, A0A2V5LZ71)
  (1R,6R)-6-hydroxy-2-succinyl-cyclohexa-2,4-diene-1-carboxylate = 2-succinylbenzoate + H2O [RHEA:10196]
Member: 2-succinyl-5-enolpyruvyl-6-hydroxy-3-cyclohexene-1-carboxylic-acid synthase (EC 2.2.1.9). Genes: menD (CVV68_08460, A0A2V5LBG9)
  isochorismate + 2-oxoglutarate + H(+) = 5-enolpyruvoyl-6-hydroxy-2-succinyl-cyclohex-3-ene-1-carboxylate + CO2 [RHEA:25593]
Member: 1,4-dihydroxy-2-naphthoyl-CoA synthase (EC 4.1.3.36). Genes: menB (CVV68_08710, A0A2V5LKU0)
  2-succinylbenzoyl-CoA + H(+) = 1,4-dihydroxy-2-naphthoyl-CoA + H2O [RHEA:26562]

Pathway: menaquinone biosynthesis (quinol/quinone metabolism) in Arthrobacter livingstonensis.
